EMBL GEMs Porphyrobacter dokdonensis DSW 74: Methionine Metabolism
Organism: Porphyrobacter dokdonensis DSW 74
14 reactions and 13 genes.
The model file names no subsystems; reactions are grouped by the subsystem or pathway that their identifiers have in BiGG, VMH, KEGG or MetaCyc, so a group may be only a fragment of its pathway.

1. Homoserine O trans acetylase, EC 2.3.1.31
   Acetyl-CoA + L-Homoserine ⇌ CoA + O Acetyl L homoserine  (cytosol)
   Genes: WP_068865002.1 or (WP_068865002.1 and WP_068865004.1)

2. Metb1, EC 2.5.1.48
   L-Cysteine + O Acetyl L homoserine → Acetate + L-Cystathionine + H+  (cytosol)

3. Cystathionine b-lyase, EC 4.4.1.8
   L-Cystathionine + H2O → L-Homocysteine + Ammonium + Pyruvate  (cytosol)
   Genes: WP_084440116.1

4. Adenosylhomocysteinase, EC 3.3.1.1
   S-Adenosyl-L-homocysteine + H2O ⇌ Adenosine + L-Homocysteine  (cytosol)
   Genes: WP_068862077.1

5. Methionine synthase, EC 2.1.1.13
   5-Methyltetrahydrofolate + L-Homocysteine → H+ + L-Methionine + 5,6,7,8-Tetrahydrofolate  (cytosol)
   Genes: WP_068865531.1

6. Methionine adenosyltransferase, EC 2.5.1.6
   ATP + H2O + L-Methionine → S-Adenosyl-L-methionine + Phosphate + Diphosphate  (cytosol)
   Genes: WP_068865815.1

7. Cytosine 5 methyltransferase, EC 2.1.1.37
   S-Adenosyl-L-methionine + Cytosine ⇌ S-Adenosyl-L-homocysteine + H+ + 5-Methylcytosine  (cytosol)

8. Methionine g lyase, EC 4.4.1.11
   H2O + L-Methionine → 2-Oxobutanoate + Ammonium + Methanethiol  (cytosol)
   Genes: WP_068862210.1

9. Methionine oxidation (spontaneous)
   Hydrogen peroxide + L-Methionine → H2O + L-Methionine Sulfoxide  (cytosol)
   Genes: none (spontaneous)

10. L-methionine-S-oxide reductase, EC 1.8.4.14
   L-Methionine Sulfoxide + Reduced thioredoxin → H2O + L-Methionine + Oxidized thioredoxin  (cytosol)
   Genes: WP_068864706.1 or WP_068865012.1 or (WP_068861906.1 and WP_068865033.1) or (WP_068862083.1 and WP_068865033.1)

11. Methionine oxidation 2 (spontaneous)
   Hydrogen peroxide + L-Methionine → H2O + L-methionine-R-sulfoxide  (cytosol)
   Genes: none (spontaneous)

12. L-methionine-R-sulfoxide reductase, EC 1.8.4.14
   L-methionine-R-sulfoxide + Reduced thioredoxin → H2O + L-Methionine + Oxidized thioredoxin  (cytosol)
   Genes: WP_068865012.1 or (WP_068861906.1 and WP_068865012.1) or (WP_068862083.1 and WP_068863719.1) or (WP_068862083.1 and WP_068865012.1)

13. METS, EC 2.1.1.13
   5-Methyltetrahydrofolate + L-Homocysteine → L-Methionine + 5,6,7,8-Tetrahydrofolate  (cytosol)
   Genes: WP_068865531.1

14. Homoserine O-succinyltransferase, EC 2.3.1.46
   L-Homoserine + Succinyl-CoA → CoA + O-Succinyl-L-homoserine  (cytosol)

Genes: WP_068862077.1, WP_084440116.1, WP_068865002.1, WP_068865004.1, WP_068865815.1, WP_068862210.1, WP_068865531.1, WP_068864706.1, WP_068865012.1, WP_068861906.1, WP_068865033.1, WP_068862083.1, WP_068863719.1